# Cysteine and methionine metabolism - Planctopirus ephydatiae
KEGG pathway peh00270
Organism: Planctopirus ephydatiae (Prokaryotes > Bacteria > Planctomycetota > Planctopirus)
Derived from the reference map by orthology, which does not show that the pathway is active here.
Class: Metabolism > Amino acid metabolism

[Cysteine biosynthesis, serine => cysteine (module M00021, complete in this genome)]
Step 1: L-Serine <=> O-Acetyl-L-serine. L-Serine + Acetyl-CoA <=> O-Acetyl-L-serine + CoA (R00586, EC 2.3.1.30). Catalysed by serine O-acetyltransferase: cysE (Spb1_19640).
Step 2: O-Acetyl-L-serine + Hydrogen sulfide => L-Cysteine. O-Acetyl-L-serine + Hydrogen sulfide <=> L-Cysteine + Acetate (R00897, EC 2.5.1.47). Catalysed by cysteine synthase: cysK_1 (Spb1_35000), cysK_2 (Spb1_39860).

[Methionine biosynthesis, aspartate => homoserine => methionine (module M00017, partly present)]
Step 1: L-Aspartate => 4-Phospho-L-aspartate. ATP + L-Aspartate <=> ADP + 4-Phospho-L-aspartate (R00480, EC 2.7.2.4). Catalysed by aspartate kinase: lysC (Spb1_21250).
Step 2: 4-Phospho-L-aspartate => L-Aspartate 4-semialdehyde. L-Aspartate 4-semialdehyde + Orthophosphate + NADP+ <=> 4-Phospho-L-aspartate + NADPH + H+ (R02291, EC 1.2.1.11). Catalysed by aspartate-semialdehyde dehydrogenase: asd (Spb1_26260).
Step 3: L-Aspartate 4-semialdehyde <=> L-Homoserine. L-Homoserine + NAD+ <=> L-Aspartate 4-semialdehyde + NADH + H+ (R01773, EC 1.1.1.3). Catalysed by homoserine dehydrogenase: hom (Spb1_35760). Alternatively: L-Homoserine + NADP+ <=> L-Aspartate 4-semialdehyde + NADPH + H+ (R01775, EC 1.1.1.3). Catalysed by homoserine dehydrogenase: hom.
Step 4: L-Homoserine <=> O-Succinyl-L-homoserine. Succinyl-CoA + L-Homoserine <=> CoA + O-Succinyl-L-homoserine (R01777, EC 2.3.1.46). Catalysed by homoserine O-acetyltransferase/O-succinyltransferase: metX (Spb1_21270).
Step 5: O-Succinyl-L-homoserine => L-Cystathionine. Reaction R03260. No gene is listed for this step.
Step 6: From the product of step 3: L-Homoserine => O-Phospho-L-homoserine. Reaction R01771. No gene is listed for this step.
Step 7: O-Phospho-L-homoserine => L-Cystathionine. Reaction R13363. No gene is listed for this step.
Step 8: L-Cystathionine => L-Homocysteine. L-Cystathionine + H2O <=> L-Homocysteine + Ammonia + Pyruvate (R01286, EC 4.4.1.13). Catalysed by cysteine-S-conjugate beta-lyase: metB (Spb1_13950).
Step 9: L-Homocysteine => L-Methionine. 5-Methyltetrahydrofolate + L-Homocysteine <=> Tetrahydrofolate + L-Methionine (R00946, EC 2.1.1.13). Catalysed by 5-methyltetrahydrofolate--homocysteine methyltransferase: metH (Spb1_32490).

[Methionine degradation (module M00035, partly present)]
Step 1: L-Methionine => S-Adenosyl-L-methionine. Orthophosphate + Diphosphate + S-Adenosyl-L-methionine <=> ATP + L-Methionine + H2O (R00177, EC 2.5.1.6). Catalysed by S-adenosylmethionine synthetase: Spb1_22210, metK (Spb1_29990).
Step 2: S-Adenosyl-L-methionine => S-Adenosyl-L-homocysteine. Reaction R04858. No gene is listed for this step.
Step 3: S-Adenosyl-L-homocysteine => L-Homocysteine. S-Adenosyl-L-homocysteine + H2O <=> Adenosine + L-Homocysteine (R00192, EC 3.13.2.1). Catalysed by adenosylhomocysteinase: Spb1_01190.
Step 4: L-Serine + L-Homocysteine => L-Cystathionine. Reaction R01290. No gene is listed for this step.

[Further reactions]
* S-Adenosyl-L-methionine => S-Adenosylmethioninamine. S-Adenosyl-L-methionine + H+ <=> S-Adenosylmethioninamine + CO2 (R00178, EC 4.1.1.50). Catalysed by S-adenosylmethionine decarboxylase: speH (Spb1_02490).
* S-Adenosylmethioninamine => 5'-Methylthioadenosine. S-Adenosylmethioninamine + Putrescine <=> 5'-Methylthioadenosine + Spermidine (R01920, EC 2.5.1.16). Catalysed by spermidine synthase: speE (Spb1_30960).
* 5'-Methylthioadenosine => 5-Methylthio-D-ribose. 5'-Methylthioadenosine + H2O <=> Adenine + 5-Methylthio-D-ribose (R01401, EC 3.2.2.9). Catalysed by adenosylhomocysteine nucleosidase: mtnN (Spb1_25930).
* S-Methyl-5-thio-D-ribose 1-phosphate <=> S-Methyl-5-thio-D-ribulose 1-phosphate (R04420, EC 5.3.1.23). Catalysed by methylthioribose-1-phosphate isomerase: mtnA (Spb1_20790).
* S-Adenosyl-L-homocysteine => S-Ribosyl-L-homocysteine. S-Adenosyl-L-homocysteine + H2O <=> S-Ribosyl-L-homocysteine + Adenine (R00194, EC 3.2.2.9). Catalysed by adenosylhomocysteine nucleosidase: mtnN.
* Methanethiol => L-Methionine. O-Acetyl-L-homoserine + Methanethiol <=> L-Methionine + Acetate (R00651, EC 2.5.1.49). Catalysed by O-acetylhomoserine (thiol)-lyase: mdeA (Spb1_06430).
* L-Homoserine => O-Acetyl-L-homoserine. Acetyl-CoA + L-Homoserine <=> CoA + O-Acetyl-L-homoserine (R01776, EC 2.3.1.31). Catalysed by homoserine O-acetyltransferase/O-succinyltransferase: metX.
* O-Acetyl-L-homoserine => L-Homocysteine. O-Acetyl-L-homoserine + Hydrogen sulfide <=> L-Homocysteine + Acetate (R01287, EC 2.5.1.49). Catalysed by O-acetylhomoserine (thiol)-lyase: mdeA.
* O-Acetyl-L-homoserine => L-Homocysteine. O-Acetyl-L-homoserine + Thiosulfate + Thioredoxin + H+ <=> L-Homocysteine + Sulfite + Thioredoxin disulfide + Acetate (R02026). Catalysed by O-acetylhomoserine (thiol)-lyase: mdeA.
* 2-Oxobutanoate <=> (S)-2-Aminobutanoate. (S)-2-Aminobutanoate + 2-Oxoglutarate <=> 2-Oxobutanoate + L-Glutamate (R10991, EC 2.6.1.42). Catalysed by branched-chain amino acid aminotransferase: ilvE_1 (Spb1_01580), ilvE_2 (Spb1_27620).
* O-Succinyl-L-homoserine => L-Homocysteine. O-Succinyl-L-homoserine + Hydrogen sulfide <=> L-Homocysteine + Succinate (R01288, EC 2.5.1.-). Catalysed by O-succinylhomoserine sulfhydrylase: metC (Spb1_40260).
* L-Cysteine <=> Pyruvate. L-Cysteine + H2O <=> Hydrogen sulfide + Pyruvate + Ammonia (R00782, EC 4.4.1.13). Catalysed by cysteine-S-conjugate beta-lyase: metB.
* 3-Sulfino-L-alanine => 3-Sulfinylpyruvate. 3-Sulfino-L-alanine + 2-Oxoglutarate <=> 3-Sulfinylpyruvate + L-Glutamate (R02619, EC 2.6.1.1). Catalysed by aspartate aminotransferase: Spb1_09030.
* Mercaptopyruvate => 3-Mercaptolactate. 3-Mercaptolactate + NAD+ <=> Mercaptopyruvate + NADH + H+ (R03104, EC 1.1.1.27). Catalysed by L-lactate dehydrogenase: ldh_1 (Spb1_18650), ldh_2 (Spb1_25960).
* L-Cysteine <=> Mercaptopyruvate. L-Cysteine + 2-Oxoglutarate <=> Mercaptopyruvate + Glutamate (R00896, EC 2.6.1.1). Catalysed by aspartate aminotransferase: Spb1_09030.
* L-Cysteate <=> 3-Sulfopyruvate. L-Cysteate + 2-Oxoglutarate <=> 3-Sulfopyruvate + L-Glutamate (R02433, EC 2.6.1.1). Catalysed by aspartate aminotransferase: Spb1_09030.
* L-Cystine => Thiocysteine. L-Cystine + H2O <=> Pyruvate + Ammonia + Thiocysteine (R02408, EC 4.4.1.13). Catalysed by cysteine-S-conjugate beta-lyase: metB.
* L-Serine => Dehydroalanine. L-Serine <=> Dehydroalanine + H2O (R00590, EC 4.3.1.17). Catalysed by L-serine dehydratase: sdaA (Spb1_08840).
* O-Phospho-L-serine <=> 3-Phosphonooxypyruvate. O-Phospho-L-serine + 2-Oxoglutarate <=> 3-Phosphonooxypyruvate + L-Glutamate (R04173, EC 2.6.1.52). Catalysed by phosphoserine aminotransferase: serC (Spb1_25940).
* 3-Phosphonooxypyruvate <=> 3-Phospho-D-glycerate. 3-Phospho-D-glycerate + NAD+ <=> 3-Phosphonooxypyruvate + NADH + H+ (R01513, EC 1.1.1.95). Catalysed by D-3-phosphoglycerate dehydrogenase / 2-oxoglutarate reductase: hprA (Spb1_25310), serA (Spb1_35860).
* O-Phospho-L-serine => L-Cysteine. O-Phospho-L-serine + Hydrogen sulfide <=> L-Cysteine + Orthophosphate (R07274, EC 2.5.1.47). Catalysed by cysteine synthase: cysK_1, cysK_2.
* L-Methionine S-oxide => L-Methionine. L-Methionine + Thioredoxin disulfide + H2O <=> L-Methionine S-oxide + Thioredoxin (R02025, EC 1.8.4.14). Catalysed by L-methionine (R)-S-oxide reductase: msrC (Spb1_03240).
* (2R)-3-Sulfolactate <=> 3-Sulfopyruvate. (2R)-3-Sulfolactate + NAD+ <=> 3-Sulfopyruvate + NADH + H+ (R07136, EC 1.1.1.37). Catalysed by malate dehydrogenase: mdh (Spb1_18250).

[Modules complete in this genome]
* Cysteine biosynthesis, serine => cysteine (M00021)
